One subsystem of EMBL GEMs Caballeronia glathei DSM 50014, a genome-scale metabolic model of Caballeronia glathei DSM 50014: 54 reactions and 44 genes.
The model file names no subsystems; reactions are grouped by the subsystem or pathway that their identifiers have in BiGG, VMH, KEGG or MetaCyc, so a group may be only a fragment of its pathway.

- Butanoyl-CoA + Flavin adenine dinucleotide oxidized ⇌ Crotonoyl-CoA + Flavin adenine dinucleotide reduced in the cytosol. Acyl-CoA dehydrogenase (butanoyl-CoA) (EC 1.3.99.3), encoded by WP_035924640.1 or WP_035924642.1 or WP_035929769.1 or WP_035931335.1 or WP_035934041.1 or WP_035941219.1.
- (S)-3-Hydroxybutanoyl-CoA ⇌ Crotonoyl-CoA + H2O in the cytosol. 3-hydroxyacyl-CoA dehydratase (3-hydroxybutanoyl-CoA) (EC 4.2.1.55), encoded by WP_035933552.1 or WP_035935650.1 or WP_035936085.1 or WP_035937506.1 or WP_035942737.1 or WP_051672915.1 or WP_051672997.1.
- Flavin adenine dinucleotide oxidized + Hexanoyl-CoA (n-C6:0CoA) ⇌ Flavin adenine dinucleotide reduced + Trans-Hex-2-enoyl-CoA in the cytosol. Acyl-CoA dehydrogenase (hexanoyl-CoA) (EC 1.3.99.3), encoded by WP_035924640.1 or WP_035924642.1 or WP_035929769.1 or WP_035931335.1 or WP_035934041.1 or WP_035941219.1.
- (S)-3-Hydroxyhexanoyl-CoA ⇌ H2O + Trans-Hex-2-enoyl-CoA in the cytosol. 3-hydroxyacyl-CoA dehydratase (3-hydroxyhexanoyl-CoA) (EC 4.2.1.74), encoded by WP_035935650.1 or WP_035936049.1 or WP_035936085.1 or WP_035937506.1 or WP_035942737.1 or WP_051672915.1 or WP_051672997.1.
- Flavin adenine dinucleotide oxidized + Octanoyl-CoA (n-C8:0CoA) ⇌ Flavin adenine dinucleotide reduced + Trans-Oct-2-enoyl-CoA in the cytosol. Acyl-CoA dehydrogenase (octanoyl-CoA) (EC 1.3.99.3), encoded by WP_035924640.1 or WP_035924642.1 or WP_035929769.1 or WP_035934041.1 or WP_035941219.1.
- (S)-3-Hydroxyoctanoyl-CoA ⇌ H2O + Trans-Oct-2-enoyl-CoA in the cytosol. 3-hydroxyacyl-CoA dehydratase (3-hydroxyoctanoyl-CoA) (EC 4.2.1.74), encoded by WP_035935650.1 or WP_035936049.1 or WP_035936085.1 or WP_035937506.1 or WP_035942737.1 or WP_051672915.1 or WP_051672997.1.
- Dodecanoyl-CoA (n-C12:0CoA) + Flavin adenine dinucleotide oxidized → Trans-Dodec-2-enoyl-CoA + Flavin adenine dinucleotide reduced in the cytosol. Acyl-CoA dehydrogenase (dodecanoyl-CoA) (EC 1.3.99.3), encoded by WP_035924640.1 or WP_035924642.1 or WP_035929769.1 or WP_035934041.1 or WP_035941219.1.
- (S)-3-Hydroxydodecanoyl-CoA ⇌ Trans-Dodec-2-enoyl-CoA + H2O in the cytosol. 3-hydroxyacyl-CoA dehydratase (3-hydroxydodecanoyl-CoA) (EC 4.2.1.74), encoded by WP_035935650.1 or WP_035936085.1 or WP_035937506.1 or WP_035942737.1 or WP_051672915.1 or WP_051672997.1.
- Flavin adenine dinucleotide oxidized + Tetradecanoyl-CoA (n-C14:0CoA) ⇌ Flavin adenine dinucleotide reduced + Trans-Tetradec-2-enoyl-CoA in the cytosol. Acyl-CoA dehydrogenase (tetradecanoyl-CoA) (EC 1.3.99.3), encoded by WP_035924640.1 or WP_035924642.1 or WP_035929769.1 or WP_035934041.1 or WP_035941219.1.
- Tetradecenoyl-CoA (n-C14:1CoA) ⇌ Trans-Tetradec-2-enoyl-CoA in the cytosol. 3-cis-2-trans-enoyl-CoA isomerase (EC 5.3.3.8), encoded by WP_035929106.1 or WP_035935650.1 or WP_035937506.1 or WP_035942737.1 or WP_051672915.1 or WP_051672997.1.
- (S)-3-Hydroxytetradecanoyl-CoA ⇌ H2O + Trans-Tetradec-2-enoyl-CoA in the cytosol. 3-hydroxyacyl-CoA dehydratase (3-hydroxytetradecanoyl-CoA) (EC 4.2.1.74), encoded by WP_035935650.1 or WP_035936049.1 or WP_035936085.1 or WP_035937506.1 or WP_035942737.1 or WP_051672915.1 or WP_051672997.1.
- Flavin adenine dinucleotide oxidized + Stearoyl-CoA (n-C18:0CoA) ⇌ Flavin adenine dinucleotide reduced + Trans-Octadec-2-enoyl-CoA in the cytosol. Acyl-CoA dehydrogenase (octadecanoyl-CoA), encoded by WP_035924640.1 or WP_035924642.1 or WP_035929769.1 or WP_035934041.1 or WP_035941219.1.
- Octadecenoyl-CoA (n-C18:1CoA) ⇌ Trans-Octadec-2-enoyl-CoA in the cytosol. 3-cis-2-trans-enoyl-CoA isomerase (EC 5.3.3.8), encoded by WP_035929106.1 or WP_035935650.1 or WP_035937506.1 or WP_035942737.1 or WP_051672915.1 or WP_051672997.1.
- (S)-3-Hydroxyoctadecanoyl-CoA ⇌ H2O + Trans-Octadec-2-enoyl-CoA in the cytosol. 3-hydroxyacyl-CoA dehydratase (3-hydroxyoctadecanoyl-CoA) (EC 4.2.1.134), encoded by WP_035935650.1 or WP_035937506.1 or WP_035942737.1 or WP_051672915.1 or WP_051672997.1.
- Hexadecenoyl-CoA (n-C16:1CoA) ⇌ Trans-Hexadec-2-enoyl-CoA in the cytosol. 3-cis-2-trans-enoyl-CoA isomerase (EC 5.3.3.8), encoded by WP_035929106.1 or WP_035935650.1 or WP_035937506.1 or WP_035942737.1 or WP_051672915.1 or WP_051672997.1.
- Flavin adenine dinucleotide oxidized + Palmitoyl-CoA (n-C16:0CoA) ⇌ Flavin adenine dinucleotide reduced + Trans-Hexadec-2-enoyl-CoA in the cytosol. Acyl-CoA dehydrogenase (hexadecanoyl-CoA) (EC 1.3.99.3), encoded by WP_035924640.1 or WP_035924642.1 or WP_035929769.1 or WP_035934041.1 or WP_035941219.1.
- (S)-3-Hydroxyhexadecanoyl-CoA ⇌ H2O + Trans-Hexadec-2-enoyl-CoA in the cytosol. 3-hydroxyacyl-CoA dehydratase (3-hydroxyhexadecanoyl-CoA) (EC 4.2.1.74), encoded by WP_035935650.1 or WP_035936049.1 or WP_035936085.1 or WP_035937506.1 or WP_035942737.1 or WP_051672915.1 or WP_051672997.1.
- 2 Acetyl-CoA ⇌ Acetoacetyl-CoA + Coenzyme A in the cytosol. Acetyl-CoA C-acetyltransferase (EC 2.3.1.9), encoded by WP_035930396.1 or WP_035930415.1 or WP_035931314.1 or WP_035933345.1 or WP_035933973.1 or WP_035934038.1 or WP_035937672.1 or WP_035941215.1.
- Acetoacetyl-CoA + H+ + Nicotinamide adenine dinucleotide - reduced ⇌ (S)-3-Hydroxybutanoyl-CoA + Nicotinamide adenine dinucleotide in the cytosol. 3-hydroxyacyl-CoA dehydrogenase (acetoacetyl-CoA) (EC 1.1.1.35), encoded by WP_035931316.1 or WP_035934446.1 or WP_035937463.1.
- (S)-3-Hydroxybutanoyl-CoA + Nicotinamide adenine dinucleotide → Acetoacetyl-CoA + H+ + Nicotinamide adenine dinucleotide - reduced in the cytosol. 3-hydroxyacyl-CoA dehydrogenase (acetoacetyl-CoA) (EC 1.1.1.35), encoded by WP_035929106.1 or WP_035933552.1 or WP_035940979.1.
- Acetoacetyl-CoA + Coenzyme A → 2 Acetyl-CoA in the cytosol. 3-ketoacyl-CoA thiolase (EC 2.3.1.9), encoded by WP_035934038.1 or WP_035942326.1.
- Acetyl-CoA + Butanoyl-CoA ⇌ 3-Oxohexanoyl-CoA + Coenzyme A in the cytosol. Acetyl-CoA C-acyltransferase (butanoyl-CoA) (r) (EC 2.3.1.9), encoded by WP_035930396.1 or WP_035930415.1 or WP_035931314.1 or WP_035934038.1 or WP_035941215.1.
- 3-Oxohexanoyl-CoA + H+ + Nicotinamide adenine dinucleotide - reduced ⇌ (S)-3-Hydroxyhexanoyl-CoA + Nicotinamide adenine dinucleotide in the cytosol. 3-hydroxyacyl-CoA dehydrogenase (3-oxohexanoyl-CoA) (EC 1.1.1.35), encoded by WP_035931316.1 or WP_035934446.1 or WP_035937463.1 or WP_035941218.1.
- (S)-3-Hydroxyhexanoyl-CoA + Nicotinamide adenine dinucleotide → 3-Oxohexanoyl-CoA + H+ + Nicotinamide adenine dinucleotide - reduced in the cytosol. 3-hydroxyacyl-CoA dehydrogenase (3-oxohexanoyl-CoA) (EC 1.1.1.35), encoded by WP_035929106.1 or WP_035940979.1.
- Acetyl-CoA + Hexanoyl-CoA (n-C6:0CoA) ⇌ 3-Oxooctanoyl-CoA + Coenzyme A in the cytosol. Acetyl-CoA C-acyltransferase (hexanoyl-CoA) (r) (EC 2.3.1.9), encoded by WP_035930396.1 or WP_035931314.1 or WP_035934038.1 or WP_035941215.1.
- 3-Oxooctanoyl-CoA + H+ + Nicotinamide adenine dinucleotide - reduced ⇌ (S)-3-Hydroxyoctanoyl-CoA + Nicotinamide adenine dinucleotide in the cytosol. 3-hydroxyacyl-CoA dehydrogenase (3-oxooctanoyl-CoA) (EC 1.1.1.35), encoded by WP_035931316.1 or WP_035934446.1 or WP_035937463.1 or WP_035941218.1.
- (S)-3-Hydroxyoctanoyl-CoA + Nicotinamide adenine dinucleotide → 3-Oxooctanoyl-CoA + H+ + Nicotinamide adenine dinucleotide - reduced in the cytosol. 3-hydroxyacyl-CoA dehydrogenase (3-oxooctanoyl-CoA) (EC 1.1.1.35), encoded by WP_035929106.1 or WP_035940979.1.
- Acetyl-CoA + Octanoyl-CoA (n-C8:0CoA) ⇌ 3-Oxodecanoyl-CoA + Coenzyme A in the cytosol. Acetyl-CoA C-acyltransferase (octanoyl-CoA) (r) (EC 2.3.1.9), encoded by WP_035930396.1 or WP_035931314.1 or WP_035934038.1 or WP_035941215.1.
- 3-Oxodecanoyl-CoA + H+ + Nicotinamide adenine dinucleotide - reduced ⇌ (S)-3-Hydroxydecanoyl-CoA + Nicotinamide adenine dinucleotide in the cytosol. 3-hydroxyacyl-CoA dehydrogenase (3-oxodecanoyl-CoA) (EC 1.1.1.35), encoded by WP_035931316.1 or WP_035934446.1 or WP_035937463.1 or WP_035941218.1.
- (S)-3-Hydroxydecanoyl-CoA ⇌ Trans-Dec-2-enoyl-CoA + H2O in the cytosol. 3-hydroxyacyl-CoA dehydratase (3-hydroxydecanoyl-CoA) (EC 4.2.1.74), encoded by WP_035935650.1 or WP_035936049.1 or WP_035936085.1 or WP_035937506.1 or WP_035942737.1 or WP_051672915.1 or WP_051672997.1.
- Decanoyl-CoA (n-C10:0CoA) + Flavin adenine dinucleotide oxidized ⇌ Trans-Dec-2-enoyl-CoA + Flavin adenine dinucleotide reduced in the cytosol. Acyl-CoA dehydrogenase (decanoyl-CoA) (EC 1.3.99.3), encoded by WP_035924640.1 or WP_035924642.1 or WP_035929769.1 or WP_035934041.1 or WP_035941219.1.
- (S)-3-Hydroxydecanoyl-CoA + Nicotinamide adenine dinucleotide → 3-Oxodecanoyl-CoA + H+ + Nicotinamide adenine dinucleotide - reduced in the cytosol. 3-hydroxyacyl-CoA dehydrogenase (3-oxodecanoyl-CoA) (EC 1.1.1.35), encoded by WP_035929106.1 or WP_035940979.1.
- Acetyl-CoA + Dodecanoyl-CoA (n-C12:0CoA) ⇌ 3-Oxotetradecanoyl-CoA + Coenzyme A in the cytosol. Acetyl-CoA C-acyltransferase (dodecanoyl-CoA) (r) (EC 2.3.1.9), encoded by WP_035930396.1 or WP_035931314.1 or WP_035934038.1 or WP_035941215.1.
- 3-Oxotetradecanoyl-CoA + H+ + Nicotinamide adenine dinucleotide - reduced ⇌ (S)-3-Hydroxytetradecanoyl-CoA + Nicotinamide adenine dinucleotide in the cytosol. 3-hydroxyacyl-CoA dehydrogenase (3-oxotetradecanoyl-CoA) (EC 1.1.1.35), encoded by WP_035931316.1 or WP_035934446.1 or WP_035937463.1 or WP_035941218.1.
- (S)-3-Hydroxytetradecanoyl-CoA + Nicotinamide adenine dinucleotide → 3-Oxotetradecanoyl-CoA + H+ + Nicotinamide adenine dinucleotide - reduced in the cytosol. 3-hydroxyacyl-CoA dehydrogenase (3-oxotetradecanoyl-CoA) (EC 1.1.1.35), encoded by WP_035929106.1 or WP_035940979.1.
- Acetyl-CoA + Tetradecanoyl-CoA (n-C14:0CoA) ⇌ 3-Oxohexadecanoyl-CoA + Coenzyme A in the cytosol. Acetyl-CoA C-acyltransferase (tetradecanoyl-CoA) (r) (EC 2.3.1.9), encoded by WP_035930396.1 or WP_035931314.1 or WP_035934038.1 or WP_035941215.1.
- 3-Oxohexadecanoyl-CoA + H+ + Nicotinamide adenine dinucleotide - reduced ⇌ (S)-3-Hydroxyhexadecanoyl-CoA + Nicotinamide adenine dinucleotide in the cytosol. 3-hydroxyacyl-CoA dehydrogenase (3-oxohexadecanoyl-CoA) (EC 1.1.1.35), encoded by WP_035931316.1 or WP_035934446.1 or WP_035937463.1 or WP_035941218.1.
- (S)-3-Hydroxyhexadecanoyl-CoA + Nicotinamide adenine dinucleotide → 3-Oxohexadecanoyl-CoA + H+ + Nicotinamide adenine dinucleotide - reduced in the cytosol. 3-hydroxyacyl-CoA dehydrogenase (3-oxohexadecanoyl-CoA) (EC 1.1.1.35), encoded by WP_035929106.1 or WP_035940979.1.
- 3-Oxooctadecanoyl-CoA + Coenzyme A ⇌ Acetyl-CoA + Palmitoyl-CoA (n-C16:0CoA) in the cytosol. Acetyl-CoA acyltransferase (hexadecanoyl-CoA), (r), encoded by WP_035930396.1 or WP_035931314.1 or WP_035934038.1.
- Acetyl-CoA + ATP + Bicarbonate → ADP + H+ + Malonyl-CoA + Phosphate in the cytosol. Acetyl-CoA carboxylase (EC 6.4.1.2), encoded by WP_035927350.1 and WP_035927554.1 and WP_035927556.1 and WP_035938004.1.
- Acyl carrier protein + Malonyl-CoA ⇌ Coenzyme A + Malonyl-[acyl-carrier protein] in the cytosol. Malonyl-CoA-ACP transacylase (EC 2.3.1.86), encoded by WP_035925417.1 or (WP_004197638.1 and WP_035925417.1).
- Acetoacetyl-ACP + 14 H+ + 4 Malonyl-[acyl-carrier protein] + 10 Nicotinamide adenine dinucleotide phosphate - reduced → 4 Acyl carrier protein + 4 CO2 + Dodecanoyl-ACP (n-C12:0ACP) + 5 H2O + 10 Nicotinamide adenine dinucleotide phosphate in the cytosol. Fatty acid biosynthesis (n-C12:0), encoded by (WP_035925409.1 and WP_035925414.1 and WP_035938023.1 and WP_035938115.1) or (WP_035925414.1 and WP_035926162.1 and WP_035938023.1 and WP_035938115.1).
- Acyl carrier protein + Acetyl-CoA ⇌ Acetyl-ACP + Coenzyme A in the cytosol. Acetyl-CoA ACP transacylase (EC 2.3.1.86), encoded by WP_035925409.1 or WP_035925418.1 or WP_035926162.1 or WP_035926172.1 or (WP_004197638.1 and WP_035925418.1).
- Acetyl-ACP + H+ + Malonyl-[acyl-carrier protein] → Acyl carrier protein + Acetoacetyl-ACP + CO2 in the cytosol. Beta-ketoacyl-ACP synthase (EC 2.3.1.86), encoded by WP_035925409.1 or WP_035925418.1 or WP_035926162.1 or WP_035926172.1.
- Acetoacetyl-ACP + 17 H+ + 5 Malonyl-[acyl-carrier protein] + 12 Nicotinamide adenine dinucleotide phosphate - reduced → 5 Acyl carrier protein + 5 CO2 + 6 H2O + Myristoyl-ACP (n-C14:0ACP) + 12 Nicotinamide adenine dinucleotide phosphate in the cytosol. Fatty acid biosynthesis (n-C14:0), encoded by (WP_035925409.1 and WP_035925414.1 and WP_035938023.1 and WP_035938115.1) or (WP_035925414.1 and WP_035926162.1 and WP_035938023.1 and WP_035938115.1).
- Acetoacetyl-ACP + 20 H+ + 6 Malonyl-[acyl-carrier protein] + 14 Nicotinamide adenine dinucleotide phosphate - reduced → 6 Acyl carrier protein + 6 CO2 + 7 H2O + 14 Nicotinamide adenine dinucleotide phosphate + Palmitoyl-ACP (n-C16:0ACP) in the cytosol. Fatty acid biosynthesis (n-C16:0), encoded by (WP_035925409.1 and WP_035925414.1 and WP_035938023.1 and WP_035938115.1) or (WP_035925414.1 and WP_035926162.1 and WP_035938023.1 and WP_035938115.1).
- Dodecanoyl-ACP (n-C12:0ACP) + 2 H+ + Malonyl-[acyl-carrier protein] + Nicotinamide adenine dinucleotide phosphate - reduced → (R)-3-Hydroxytetradecanoyl-[acyl-carrier protein] + Acyl carrier protein + CO2 + Nicotinamide adenine dinucleotide phosphate in the cytosol. 3-hydroxy-myristoyl-ACP synthesis, encoded by (WP_035925409.1 and WP_035925414.1) or (WP_035925414.1 and WP_035926162.1).
- Acetyl-CoA + H+ + Malonyl-[acyl-carrier protein] → Acetoacetyl-ACP + CO2 + Coenzyme A in the cytosol. Beta-ketoacyl-ACP synthase (2) (EC 2.3.1.180), encoded by WP_035925409.1 or WP_035925418.1 or WP_035926172.1.
- H+ + Malonyl-[acyl-carrier protein] → Acetyl-ACP + CO2 in the cytosol. Malonyl-ACP decarboxylase (EC 4.1.1.87), encoded by WP_035925409.1 or WP_035925418.1 or WP_035926162.1 or WP_035926172.1 or (WP_035928662.1 and WP_035928664.1).
- 3-Oxododecanoyl-CoA + Coenzyme A → Acetyl-CoA + Decanoyl-CoA (n-C10:0CoA) in the cytosol. Acetyl-CoA C-acyltransferase (decanoyl-CoA) (r) (EC 2.3.1.9), encoded by WP_035930396.1 or WP_035931314.1 or WP_035934038.1 or WP_035941215.1.
- 3-Oxododecanoyl-CoA + H+ + Nicotinamide adenine dinucleotide - reduced ⇌ (S)-3-Hydroxydodecanoyl-CoA + Nicotinamide adenine dinucleotide in the cytosol. 3-hydroxyacyl-CoA dehydrogenase (3-oxododecanoyl-CoA) (EC 1.1.1.35), encoded by WP_035931316.1 or WP_035934446.1 or WP_035937463.1 or WP_035941218.1.
- (S)-3-Hydroxydodecanoyl-CoA + Nicotinamide adenine dinucleotide → 3-Oxododecanoyl-CoA + H+ + Nicotinamide adenine dinucleotide - reduced in the cytosol. 3-hydroxyacyl-CoA dehydrogenase (3-oxododecanoyl-CoA) (EC 1.1.1.35), encoded by WP_035929106.1 or WP_035940979.1.
- 3-Oxooctadecanoyl-CoA + H+ + Nicotinamide adenine dinucleotide - reduced ⇌ (S)-3-Hydroxyoctadecanoyl-CoA + Nicotinamide adenine dinucleotide in the cytosol. 3-hydroxyacyl-CoA dehydrogenase (3-oxooctadecanoyl-CoA), peroxisomal (EC 1.1.1.35), encoded by WP_035931316.1 or WP_035934446.1 or WP_035937463.1.
- (S)-3-Hydroxyoctadecanoyl-CoA + Nicotinamide adenine dinucleotide → 3-Oxooctadecanoyl-CoA + H+ + Nicotinamide adenine dinucleotide - reduced in the cytosol. 3-hydroxyacyl-CoA dehydrogenase (3-oxooctadecanoyl-CoA) (EC 1.1.1.35), encoded by WP_035929106.1.

Genes: WP_035930396.1, WP_035930415.1, WP_035931314.1, WP_035933345.1, WP_035933973.1, WP_035934038.1, WP_035937672.1, WP_035941215.1, WP_035927350.1, WP_035927554.1, WP_035927556.1, WP_035938004.1, WP_035924640.1, WP_035924642.1, WP_035929769.1, WP_035931335.1, WP_035934041.1, WP_035941219.1, WP_035925409.1, WP_035925418.1, WP_035926162.1, WP_035926172.1, WP_004197638.1, WP_035925414.1, WP_035938023.1, WP_035938115.1, WP_035929106.1, WP_035935650.1, WP_035937506.1, WP_035942737.1, WP_051672915.1, WP_051672997.1, WP_035933552.1, WP_035936085.1, WP_035936049.1, WP_035931316.1, WP_035934446.1, WP_035937463.1, WP_035940979.1, WP_035941218.1, WP_035942326.1, WP_035928662.1, WP_035928664.1, WP_035925417.1

Subsystem: Membrane Lipid Metabolism